Organism: Pararhodobacter oceanensis. Proteins placed by automatic annotation (unreviewed entries).

Sub-pathway: sulfite from sulfate
Step 1 of 3: sulfate adenylyltransferase (EC 2.7.7.4). Genes: cysD (DDE20_12700, A0A2T8HSK7)
  sulfate + ATP + H(+) = adenosine 5'-phosphosulfate + diphosphate [RHEA:18133]
Step 1 of 3: sulfate adenylyltransferase (EC 2.7.7.4); adenylyl-sulfate kinase (EC 2.7.1.25). Genes: cysN (DDE20_12695, A0A2T8HSM7)
  sulfate + ATP + H(+) = adenosine 5'-phosphosulfate + diphosphate [RHEA:18133]
  adenosine 5'-phosphosulfate + ATP = 3'-phosphoadenylyl sulfate + ADP + H(+) [RHEA:24152]

Pathway: hydrogen sulfide biosynthesis (sulfur metabolism) in Pararhodobacter oceanensis.
